Nitrogen metabolism - Methanobrevibacter smithii
KEGG pathway msi00910
Organism: Methanobrevibacter smithii (Prokaryotes > Archaea > Methanobacteriota > Methanobrevibacter)
Derived from the reference map by orthology, which does not show that the pathway is active here.
Class: Metabolism > Energy metabolism

The biological process of the nitrogen cycle is a complex interplay among different microorganisms catalyzing different reactions, where nitrogen is found in various oxidation states ranging from +5 in nitrate to -3 in ammonia. The core nitrogen cycle involves four reduction pathways and two oxidation pathways. Nitrogen fixation is the process of reducing atmospheric molecular nitrogen to ammonia, a biologically useful reduced form incorporated into amino acids and other vital compounds. The ability of fixing atmospheric nitrogen by the nitrogenase enzyme complex is present in restricted prokaryotes (diazotrophs). The other reduction pathways are assimilatory nitrate reduction and dissimilatory nitrate reduction both for conversion to ammonia, and denitrification. Denitrification is a respiration in which nitrate or nitrite is reduced as a terminal electron acceptor under low oxygen or anoxic conditions, producing gaseous nitrogen compounds (N2, NO and N2O) to the atmosphere. The two oxidation pathways are nitrification and anaerobic ammonium oxidation (anammox). Nitrification is the oxidation of ammonia (NH3) with oxygen into nitrite followed by the oxidation of nitrite into nitrate. The first step is performed by ammonia-oxidizing microorganisms (e.g., Nitrosomonas and Nitrosococcus) and the second step by nitrite-oxidizing microorganisms (e.g., Nitrobacter). Anammox is a biochemical process of oxidizing ammonium (NH4+) into dinitrogen gas (N2) using nitrite as an electron acceptor. It occurs in the anammoxosome, a membrane bound compartment inside the cytoplasm, of anammox bacteria (e.g., Planctomycetes).

## Reactions
* Ammonia => L-Glutamine. ATP + L-Glutamate + Ammonia <=> ADP + Orthophosphate + L-Glutamine (R00253, EC 6.3.1.2). Catalysed by glutamine synthetase: Msm_1418.
* L-Glutamate <=> Ammonia. L-Glutamate + NADP+ + H2O <=> 2-Oxoglutarate + Ammonia + NADPH + H+ (R00248, EC 1.4.1.4). Catalysed by glutamate dehydrogenase (NADP+): Msm_0888.
* CO2 => HCO3-. HCO3- + H+ <=> CO2 + H2O (R10092, EC 4.2.1.1). Catalysed by carbonic anhydrase: Msm_1223.
* Hydroxylamine => Ammonia. Ammonia + NAD+ + H2O <=> Hydroxylamine + NADH + H+ (R00143, EC 1.7.99.1). Catalysed by hydroxylamine reductase: Msm_1446.
